Folate biosynthesis in Candidatus Saccharimonas aalborgensis

Genome GCF_000392435.1 (Other_Bacteria); 1 of 9 orthologous groups present.

- FolA, Dihydrofolate reductase (COG0262; EC 1.5.1.3): L336_RS04860 (WP_015642098.1, 162 aa)
  (6S)-5,6,7,8-tetrahydrofolate + NADP(+) = 7,8-dihydrofolate + NADPH + H(+)
Not found in this genome: FolE (COG0302), FolE2 (COG1469), NIF3 (COG0327), PhoA (COG1785), FolB (COG1539), FolK (COG0801), FolP (COG0294), FolC (COG0285)
